L-proline degradation into L-glutamate in Chryseomicrobium excrementi

Class: Amino-acid degradation. Proteins placed by automatic annotation (unreviewed entries).

Sub-pathway: L-glutamate from L-proline
Step 1 of 2: proline dehydrogenase (EC 1.5.5.2). Genes: CQS04_08365 (A0A2M9F116)
  L-proline + a quinone = (S)-1-pyrroline-5-carboxylate + a quinol + H(+) [RHEA:23784]
